Pathway: Lipopolysaccharide biosynthesis - Pampinifervens diazotrophicum
KEGG pathway pdiz00540
Organism: Pampinifervens diazotrophicum (Prokaryotes > Bacteria > Aquificota > Pampinifervens)
Projected from a reference pathway through KEGG orthologs, so not all of it need apply to this organism.
Only part of this genome's gene assignments is listed here.
Class: Metabolism > Glycan biosynthesis and metabolism

## KDO2-lipid A biosynthesis, Raetz pathway, LpxL-LpxM type (module M00060, partly present)
Step 1: UDP-N-acetyl-alpha-D-glucosamine => UDP-3-O-(3-hydroxytetradecanoyl)-N-acetylglucosamine. (3R)-3-Hydroxytetradecanoyl-[acyl-carrier protein] + UDP-N-acetyl-alpha-D-glucosamine <=> Acyl-carrier protein + UDP-3-O-(3-hydroxytetradecanoyl)-N-acetylglucosamine (R04567, EC 2.3.1.129). Catalysed by UDP-N-acetylglucosamine acyltransferase: lpxA (IAE16_08985).
Step 2: UDP-3-O-(3-hydroxytetradecanoyl)-N-acetylglucosamine => UDP-3-O-(3-hydroxytetradecanoyl)-D-glucosamine. UDP-3-O-(3-hydroxytetradecanoyl)-N-acetylglucosamine + H2O <=> UDP-3-O-(3-hydroxytetradecanoyl)-D-glucosamine + Acetate (R04587, EC 3.5.1.108). Catalysed by UDP-3-O-[3-hydroxymyristoyl] N-acetylglucosamine deacetylase: lpxC (IAE16_04265).
Step 3: UDP-3-O-(3-hydroxytetradecanoyl)-D-glucosamine => UDP-2,3-bis(3-hydroxytetradecanoyl)glucosamine. UDP-3-O-(3-hydroxytetradecanoyl)-D-glucosamine + (3R)-3-Hydroxytetradecanoyl-[acyl-carrier protein] <=> UDP-2,3-bis(3-hydroxytetradecanoyl)glucosamine + Acyl-carrier protein (R04550, EC 2.3.1.191). Catalysed by UDP-3-O-[3-hydroxymyristoyl] glucosamine N-acyltransferase: lpxD (IAE16_01790).
Step 4: UDP-2,3-bis(3-hydroxytetradecanoyl)glucosamine => Lipid X. Reaction R04549.
Step 5: UDP-2,3-bis(3-hydroxytetradecanoyl)glucosamine + Lipid X => Lipid A disaccharide. UDP-2,3-bis(3-hydroxytetradecanoyl)glucosamine + Lipid X <=> UDP + Lipid A disaccharide (R04606, EC 2.4.1.182). Catalysed by lipid-A-disaccharide synthase: lpxB (IAE16_07880).
Step 6: Lipid A disaccharide => 2,3,2'3'-Tetrakis(3-hydroxytetradecanoyl)-D-glucosaminyl-1,6-beta-D-glucosamine 1,4'-bisphosphate. ATP + Lipid A disaccharide <=> ADP + 2,3,2'3'-Tetrakis(3-hydroxytetradecanoyl)-D-glucosaminyl-1,6-beta-D-glucosamine 1,4'-bisphosphate (R04657, EC 2.7.1.130). Catalysed by tetraacyldisaccharide 4'-kinase: lpxK (IAE16_00270).
Step 7: 2,3,2'3'-Tetrakis(3-hydroxytetradecanoyl)-D-glucosaminyl-1,6-beta-D-glucosamine 1,4'-bisphosphate => 3-Deoxy-D-manno-octulosonyl-lipid IV(A). Reaction R04658.
Step 8: 3-Deoxy-D-manno-octulosonyl-lipid IV(A) => KDO2-lipid IVA. Reaction R05074.
Step 9: KDO2-lipid IVA => Lauroyl-KDO2-lipid IV(A). Reaction R05146.
Step 10: Lauroyl-KDO2-lipid IV(A) => KDO2-lipid A. Reaction R05075.
